Chromatin organisation > DNA homeostasis > DNA endonuclease (CAN)
Glycine max, MapMan bin assignment (MapMan store resource 533)

Identifier: 12.6.1
Parent bin: Chromatin organisation > DNA homeostasis

Genes assigned to this bin (1):
- LOC100795618 (uncharacterized LOC100795618)
